Organism: Asparagus officinalis
Source: MapMan bin assignment (PLAZA 5.0)

Genes assigned to this bin (1):
- evm.TU.AsparagusV1_04.2244.V1.1

MapMan bin: Photosynthesis > photophosphorylation > cyclic electron flow > PGR5-PGRL1 complex > component PGRL1
Identifier: 1.1.6.1.2
Parent bin: Photosynthesis > photophosphorylation > cyclic electron flow > PGR5-PGRL1 complex
